Sphingolipid metabolism in Anopheles sinensis

Class: Lipid metabolism. Proteins placed by automatic annotation (unreviewed entries).

Member. Genes: ASIC018221 (A0A084WIW5)
  N-(9Z-octadecenoyl)-sphing-4-enine + UDP-alpha-D-xylose = beta-D-xylosyl-(1<->1')-N-(9Z-octadecenoyl)-sphing-4-enine + UDP + H(+) [RHEA:70247]
  UDP-alpha-D-xylose + an N-acylsphing-4-enine = a beta-D-xylosyl-(1<->1')-N-acylsphing-4-enine + UDP + H(+) [RHEA:70243]
Other members. Genes: ASIC001939 (A0A084VBP0)
